S-adenosyl-L-methionine biosynthesis in Propionispira arboris

Class: Amino-acid biosynthesis. Proteins placed by automatic annotation (unreviewed entries).

Sub-pathway: S-adenosyl-L-methionine from L-methionine
Step 1 of 1: methionine adenosyltransferase (EC 2.5.1.6). Genes: metK (SAMN05660742_103213, A0A1H6W8E3)
  L-methionine + ATP + H2O = S-adenosyl-L-methionine + phosphate + diphosphate [RHEA:21080]
